Organism: Homo sapiens
Modification: phosphorylation
Evidence: text mining, prediction, high-throughput screens or automatic expansion of pathway diagrams; not curated as such by hand; the effect may be indirect

Proteins and sites reported downstream:
AKT1: Thr305 [REACH; PMID 34419139]; Tyr474 [NCI-PID; PMID 11809791, 12538620, 16787925, 9094314]
AKT2: Thr306 [REACH; PMID 34419139]
AKT3: Thr309 [REACH; PMID 34419139]; Ser474 [REACH; PMID 34419139]
EEF1D: Thr491 [PhosphoNetworks]
EIF4ENIF1: Ser693 [PhosphoNetworks]; Ser920 [PhosphoNetworks]
GSK3B: Ser9 [REACH; PMID 23444402]
HDLBP: Ser262 [PhosphoNetworks]; Ser622 [PhosphoNetworks]; Ser667 [PhosphoNetworks]
HNRNPK: Ser116 [PhosphoNetworks]
IRS1: Ser307 [REACH; PMID 15802620]
MAP2K2: Ser222 [RLIMS-P; PMID 15175348]
MDM2: Ser395 [PhosphoNetworks]
MTOR: Thr308 [REACH; PMID 20424120, 20587420, 22967108, 33260152]
PDHA1: Ser295 [Sparser; PMID 32105074]
PDLIM5: Ser137 [PhosphoNetworks]; Ser319 [PhosphoNetworks]
PLK1: Thr210 [REACH, Sparser; PMID 34079928]
PRKCA: Thr497 [Reactome]
PRKCE: Ser729 [REACH; PMID 17434141]
PRKCI: Thr412 [Sparser; PMID 27554858]
PRKCQ: Thr538 [REACH, Reactome; PMID 20863851]; Ser676 [Reactome]; Ser695 [Reactome]
RPA1: Ser172 [PhosphoNetworks]; Ser463 [PhosphoNetworks]
RPS6KA3: Ser386 [REACH, RLIMS-P; PMID 10411321, 10480933, 10856237]
SGK1: Ser78 [REACH]
TBC1D22A: Thr175 [PhosphoNetworks]
TRIP10: Ser298 [PhosphoNetworks]
ZAP70: Ser289 [PhosphoNetworks]

Upstream protein: PDPK1
Protein name: 3-phosphoinositide-dependent protein kinase 1